A KEGG organism pathway
Organism: Telmatocola sphagniphila (Prokaryotes > Bacteria > Planctomycetota > Telmatocola)
Genes are placed on KEGG's reference pathway by orthology. The organism may not use every step.

[Reactions]
  beta-Alanine <=> 3-Oxopropanoate. beta-Alanine + 2-Oxoglutarate <=> 3-Oxopropanoate + L-Glutamate (R00908, EC 2.6.1.19). Catalysed by 4-aminobutyrate aminotransferase: KIH39_03595.
  beta-Alanine => Pantothenate. ATP + (R)-Pantoate + beta-Alanine <=> AMP + Diphosphate + Pantothenate (R02473, EC 6.3.2.1). Catalysed by pantoate--beta-alanine ligase: panC (KIH39_02805).
  L-Aspartate => beta-Alanine. L-Aspartate <=> beta-Alanine + CO2 (R00489, EC 4.1.1.11). Catalysed by aspartate 1-decarboxylase: KIH39_23935; tyrosine decarboxylase / aspartate 1-decarboxylase: KIH39_04315.
  3-Aminopropanal => beta-Alanine. 3-Aminopropanal + NAD+ + H2O <=> beta-Alanine + NADH + H+ (R00904, EC 1.2.1.3). Catalysed by aldehyde dehydrogenase (NAD+): KIH39_03590, KIH39_13395.
  4-Aminobutyraldehyde => 4-Aminobutanoate. 4-Aminobutyraldehyde + NAD+ + H2O <=> 4-Aminobutanoate + NADH + H+ (R02549, EC 1.2.1.3). Catalysed by aldehyde dehydrogenase (NAD+): KIH39_03590, KIH39_13395.
  1,3-Diaminopropane => 3-Aminopropanal. 1,3-Diaminopropane + Oxygen + H2O <=> 3-Aminopropanal + Ammonia + Hydrogen peroxide (R03139, EC 1.4.3.21). Catalysed by primary-amine oxidase: KIH39_11025.

[Compounds on the reference map, across all species]
Acetyl-CoA; L-Aspartate; Malonyl-CoA; beta-Alanine; Propanoyl-CoA; Uracil; L-Histidine; 3-Oxopropanoate; Spermidine; 4-Aminobutanoate; Malonate; Carnosine; 5,6-Dihydrouracil; 4-Aminobutyraldehyde; Spermine; Propynoate; Pantothenate; Propenoyl-CoA; 1,3-Diaminopropane; 3-Hydroxypropanoate; N-Acetyl-beta-alanine; beta-Alanyl-N(pi)-methyl-L-histidine; beta-Alanyl-CoA; 3-Ureidopropionate; D-4'-Phosphopantothenate; Quinolinate; beta-Alanyl-L-arginine; beta-Alanyl-L-lysine; 3-Aminopropanal; 3-Hydroxypropionyl-CoA; beta-Nitropropanoate; 3-Aminopropiononitrile

The pathway described above: beta-Alanine metabolism - Telmatocola sphagniphila
KEGG pathway tsph00410
Class: Metabolism > Metabolism of other amino acids

[Related pathways]
  Fatty acid biosynthesis; Pyrimidine metabolism; Alanine, aspartate and glutamate metabolism; Arginine and proline metabolism; Cyanoamino acid metabolism; Propanoate metabolism; Pantothenate and CoA biosynthesis
